# Dioxin degradation - Desulfovibrio subterraneus
KEGG pathway dsb00621
Organism: Desulfovibrio subterraneus (Prokaryotes > Bacteria > Thermodesulfobacteriota > Desulfovibrio)
Derived from the reference map by orthology, which does not show that the pathway is active here.
Class: Metabolism > Xenobiotics biodegradation and metabolism

[Reactions]
  4-Hydroxy-2-oxopentanoate => Pyruvate + Acetaldehyde. Acetaldehyde + Pyruvate <=> 4-Hydroxy-2-oxopentanoate (R00750, EC 4.1.3.39). Catalysed by 4-hydroxy 2-oxovalerate aldolase: LN040_10250.
  2-Hydroxymuconate <=> gamma-Oxalocrotonate (R03966, EC 5.3.2.6). Catalysed by 4-oxalocrotonate tautomerase: LN040_05350.
